Organism: Rattus norvegicus (translated from human by orthology)

Regulation collected from pathway and interaction resources:
A6I3I7 activates [this gene product] [HPRD, SIGNOR; PMID 11313366, 23921499]
Efnb1 acts on [this gene product] [Cellinker; PMID 32589946]
E2f4 regulates transcription of [this gene product] [HTRIdb; PMID 17531812]
Binding partners, no direction known: [this gene product] [HINT, HPRD; PMID 11313366, 26148048, 31930911]

Target: Itln1
Identifier: E9PT30